Pathway: Dioxin degradation - Streptomyces griseorubiginosus
KEGG pathway sge00621
Organism: Streptomyces griseorubiginosus (Prokaryotes > Bacteria > Actinomycetota > Streptomyces)
Genes are placed on KEGG's reference pathway by orthology. The organism may not use every step.
Class: Metabolism > Xenobiotics biodegradation and metabolism

## Reactions
2-Hydroxy-2,4-pentadienoate => 4-Hydroxy-2-oxopentanoate. 2-Hydroxy-2,4-pentadienoate + H2O <=> 4-Hydroxy-2-oxopentanoate (R02601, EC 4.2.1.80). Catalysed by 2-keto-4-pentenoate hydratase: mhpD (DWG14_08255).
4-Hydroxy-2-oxopentanoate => Pyruvate + Acetaldehyde. Acetaldehyde + Pyruvate <=> 4-Hydroxy-2-oxopentanoate (R00750, EC 4.1.3.39). Catalysed by 4-hydroxy 2-oxovalerate aldolase: mhpE (DWG14_08257).
Acetaldehyde => Acetyl-CoA. Acetaldehyde + CoA + NAD+ <=> Acetyl-CoA + NADH + H+ (R00228, EC 1.2.1.10). Catalysed by acetaldehyde dehydrogenase: dmpF (DWG14_08256).
2-Hydroxymuconate <=> gamma-Oxalocrotonate (R03966, EC 5.3.2.6). Catalysed by 4-oxalocrotonate tautomerase: DWG14_00354.
gamma-Oxalocrotonate => 2-Hydroxy-2,4-pentadienoate. gamma-Oxalocrotonate <=> 2-Hydroxy-2,4-pentadienoate + CO2 (R02602, EC 4.1.1.77). Catalysed by 2-oxo-3-hexenedioate decarboxylase: amnE (DWG14_08258).
